Pathway: Novobiocin biosynthesis - Tepidimonas sp. HKU77
KEGG pathway tek00401
Organism: Tepidimonas sp. HKU77 (Prokaryotes > Bacteria > Betaproteobacteria > Tepidimonas)
Genes are placed on KEGG's reference pathway by orthology. The organism may not use every step.
Only part of this genome's gene assignments is listed here.
Class: Metabolism > Biosynthesis of other secondary metabolites

Reactions
* L-Tyrosine <=> 3-(4-Hydroxyphenyl)pyruvate. L-Tyrosine + 2-Oxoglutarate <=> 3-(4-Hydroxyphenyl)pyruvate + L-Glutamate (R00734, EC 2.6.1.9). Catalysed by histidinol-phosphate aminotransferase: hisC (ACPP3B_03440).
